Choline biosynthesis I

Organism: Vicia faba var. faba
Source: Plant Reactome R-VFA-1119556; GO: choline biosynthetic process (GO:0042425)

Inferred computationally, by protein orthology, from the curated rice pathway; names of forms and residue numbers follow that pathway's proteins.

Part of: Fatty acid and lipid metabolism

Steps in order:

Reaction 1: L-serine->ethanolamine+CO2
L-Ser => ETA + CO2
Takes place in: cytosol
Enzyme or catalyst: Homologues of Serine decarboxylase, carboxy-lyase activity (EC 4.1.1)
Where:
  L-Ser = L-serine zwitterion
  ETA = ethanolaminium(1+)
  Homologues of Serine decarboxylase = any of Vfaba.Hedin2.R1.3g129720, Vfaba.Hedin2.R1.3g129760, Vfaba.Hedin2.R1.3g129560, Vfaba.Hedin2.R1.3g129600, Vfaba.Hedin2.R1.3g129640, Vfaba.Hedin2.R1.1g489320, Vfaba.Hedin2.R1.3g129840, Vfaba.Hedin2.R1.Ung056760, Vfaba.Hedin2.R1.5g124000, Vfaba.Hedin2.R1.Ung056800
Next: step 2

Reaction 2: ethanolamine+ATP->phosphoryl-ethanolamine+ADP
ETA + ATP => PETA + ADP
Takes place in: cytosol
Enzyme or catalyst: Ethanolamine kinase, ethanolamine kinase activity (EC 2.7.1.82)
Where:
  PETA = O-phosphoethanolamine
  Ethanolamine kinase = any of Homologues of Ethanolamine kinase, Vfaba.Hedin2.R1.1g396840
  Homologues of Ethanolamine kinase = any of Vfaba.Hedin2.R1.2g010400, Vfaba.Hedin2.R1.3g126760, Vfaba.Hedin2.R1.4g024560, Vfaba.Hedin2.R1.1g110000
Next: step 3

Reaction 3: phosphoryl-ethanolamine+SAM->N-methylethanolamine phosphate+SAH
PETA + AdoMet => N-methylethanolamine phosphate + AdoHcy
Takes place in: cytosol
Where:
  AdoMet = S-adenosyl-L-methionine zwitterion
  AdoHcy = S-adenosyl-L-homocysteine zwitterion
Next: step 4

Reaction 4: N-methylethanolamine phosphate+SAM->N-dimethylethanolamine phosphate+SAH
N-methylethanolamine phosphate + AdoMet => N,N-dimethylethanolamine phosphate + AdoHcy
Takes place in: cytosol
Enzyme or catalyst: Homologues of Phosphoethanolamine N-methyltransferase, phosphoethanolamine N-methyltransferase activity (EC 2.1.1.103)
Where:
  Homologues of Phosphoethanolamine N-methyltransferase = any of Vfaba.Hedin2.R1.6g200120, Vfaba.Hedin2.R1.1g170320
Next: step 5

Reaction 5: N-dimethylethanolamine phosphate+SAM->phosphoryl-choline+SAH
N,N-dimethylethanolamine phosphate + AdoMet => ChoP + AdoHcy
Takes place in: cytosol
Where:
  ChoP = phosphocholine

Genes (17): Vfaba.Hedin2.R1.1g110000, Vfaba.Hedin2.R1.1g170320, Vfaba.Hedin2.R1.1g396840, Vfaba.Hedin2.R1.1g489320, Vfaba.Hedin2.R1.2g010400, Vfaba.Hedin2.R1.3g126760, Vfaba.Hedin2.R1.3g129560, Vfaba.Hedin2.R1.3g129600, Vfaba.Hedin2.R1.3g129640, Vfaba.Hedin2.R1.3g129720, Vfaba.Hedin2.R1.3g129760, Vfaba.Hedin2.R1.3g129840, Vfaba.Hedin2.R1.4g024560, Vfaba.Hedin2.R1.5g124000, Vfaba.Hedin2.R1.6g200120, Vfaba.Hedin2.R1.Ung056760, Vfaba.Hedin2.R1.Ung056800